Organism: Thermoclostridium caenicola. Proteins placed by automatic annotation (unreviewed entries).

Sub-pathway: nicotinate D-ribonucleotide from nicotinate
Step 1 of 1: nicotinate phosphoribosyltransferase (EC 6.3.4.21). Genes: SAMN05444373_100253 (A0A1M6B3A7)
  5-phospho-alpha-D-ribose 1-diphosphate + nicotinate + ATP + H2O = nicotinate beta-D-ribonucleotide + ADP + phosphate + diphosphate [RHEA:36163]

Sub-pathway: deamido-NAD(+) from nicotinate D-ribonucleotide
Step 1 of 1: nicotinate-nucleotide adenylyltransferase (EC 2.7.7.18). Genes: nadD (SAMN05444373_103518, A0A1M6HTZ4)
  nicotinate beta-D-ribonucleotide + ATP + H(+) = deamido-NAD(+) + diphosphate [RHEA:22860]

Sub-pathway: NAD(+) from deamido-NAD(+) (L-Gln route)
Step 1 of 1: NAD(+) synthase (glutamine-hydrolyzing) (EC 6.3.5.1). Genes: nadE (SAMN05444373_10616, A0A1M6JRP7)
  deamido-NAD(+) + L-glutamine + ATP + H2O = L-glutamate + AMP + diphosphate + NAD(+) + H(+) [RHEA:24384]

Pathway: NAD(+) biosynthesis (cofactor biosynthesis) in Thermoclostridium caenicola.
